# Lysine biosynthesis - Methanothrix harundinacea
KEGG pathway mhi00300
Organism: Methanothrix harundinacea (Prokaryotes > Archaea > Methanobacteriota > Methanothrix)
Genes are placed on KEGG's reference pathway by orthology. The organism may not use every step.
Class: Metabolism > Amino acid metabolism

Lysine biosynthesis, DAP aminotransferase pathway, aspartate => lysine (module M00527, complete in this genome)
Step 1: L-Aspartate => 4-Phospho-L-aspartate. ATP + L-Aspartate <=> ADP + 4-Phospho-L-aspartate (R00480, EC 2.7.2.4). Catalysed by aspartate kinase: Mhar_0300.
Step 2: 4-Phospho-L-aspartate => L-Aspartate 4-semialdehyde. L-Aspartate 4-semialdehyde + Orthophosphate + NADP+ <=> 4-Phospho-L-aspartate + NADPH + H+ (R02291, EC 1.2.1.11). Catalysed by aspartate-semialdehyde dehydrogenase: Mhar_0913.
Step 3: L-Aspartate 4-semialdehyde => (2S,4S)-4-Hydroxy-2,3,4,5-tetrahydrodipicolinate. L-Aspartate 4-semialdehyde + Pyruvate <=> (2S,4S)-4-Hydroxy-2,3,4,5-tetrahydrodipicolinate + H2O (R10147, EC 4.3.3.7). Catalysed by 4-hydroxy-tetrahydrodipicolinate synthase: Mhar_1897.
Step 4: (2S,4S)-4-Hydroxy-2,3,4,5-tetrahydrodipicolinate => 2,3,4,5-Tetrahydrodipicolinate. 2,3,4,5-Tetrahydrodipicolinate + NAD+ + H2O <=> (2S,4S)-4-Hydroxy-2,3,4,5-tetrahydrodipicolinate + NADH + H+ (R04198, EC 1.17.1.8). Catalysed by 4-hydroxy-tetrahydrodipicolinate reductase: Mhar_1896. Alternatively: 2,3,4,5-Tetrahydrodipicolinate + NADP+ + H2O <=> (2S,4S)-4-Hydroxy-2,3,4,5-tetrahydrodipicolinate + NADPH + H+ (R04199, EC 1.17.1.8). Catalysed by 4-hydroxy-tetrahydrodipicolinate reductase: Mhar_1896.
Step 5: 2,3,4,5-Tetrahydrodipicolinate <=> LL-2,6-Diaminoheptanedioate. LL-2,6-Diaminoheptanedioate + 2-Oxoglutarate <=> 2,3,4,5-Tetrahydrodipicolinate + L-Glutamate + H2O (R07613, EC 2.6.1.83). Catalysed by LL-diaminopimelate aminotransferase: Mhar_1754.
Step 6: LL-2,6-Diaminoheptanedioate <=> meso-2,6-Diaminoheptanedioate (R02735, EC 5.1.1.7). Catalysed by diaminopimelate epimerase: Mhar_1870.
Step 7: meso-2,6-Diaminoheptanedioate => L-Lysine. meso-2,6-Diaminoheptanedioate <=> L-Lysine + CO2 (R00451, EC 4.1.1.20). Catalysed by diaminopimelate decarboxylase: Mhar_0118.

Lysine biosynthesis, succinyl-DAP pathway, aspartate => lysine (module M00016, partly present)
Step 1: L-Aspartate => 4-Phospho-L-aspartate. Reaction R00480 (Mhar_0300), as in step 1 of module M00527.
Step 2: 4-Phospho-L-aspartate => L-Aspartate 4-semialdehyde. Reaction R02291 (Mhar_0913), as in step 2 of module M00527.
Step 3: L-Aspartate 4-semialdehyde => (2S,4S)-4-Hydroxy-2,3,4,5-tetrahydrodipicolinate. Reaction R10147 (Mhar_1897), as in step 3 of module M00527.
Step 4: (2S,4S)-4-Hydroxy-2,3,4,5-tetrahydrodipicolinate => 2,3,4,5-Tetrahydrodipicolinate. Reaction R04198 (Mhar_1896), as in step 4 of module M00527. Alternatively: Reaction R04199 (Mhar_1896), as in step 4 of module M00527.
Step 5: 2,3,4,5-Tetrahydrodipicolinate => N-Succinyl-2-L-amino-6-oxoheptanedioate. Reaction R04365. No gene is listed for this step.
Step 6: N-Succinyl-2-L-amino-6-oxoheptanedioate <=> N-Succinyl-LL-2,6-diaminoheptanedioate. N-Succinyl-LL-2,6-diaminoheptanedioate + 2-Oxoglutarate <=> N-Succinyl-2-L-amino-6-oxoheptanedioate + L-Glutamate (R04475, EC 2.6.1.17). Catalysed by acetylornithine/N-succinyldiaminopimelate aminotransferase: Mhar_0172.
Step 7: N-Succinyl-LL-2,6-diaminoheptanedioate => LL-2,6-Diaminoheptanedioate. N-Succinyl-LL-2,6-diaminoheptanedioate + H2O <=> Succinate + LL-2,6-Diaminoheptanedioate (R02734, EC 3.5.1.18). Catalysed by succinyl-diaminopimelate desuccinylase: Mhar_1891.
Step 8: LL-2,6-Diaminoheptanedioate <=> meso-2,6-Diaminoheptanedioate. Reaction R02735 (Mhar_1870), as in step 6 of module M00527.
Step 9: meso-2,6-Diaminoheptanedioate => L-Lysine. Reaction R00451 (Mhar_0118), as in step 7 of module M00527.

Further reactions
- 2-Oxoglutarate + Acetyl-CoA => (R)-2-Hydroxybutane-1,2,4-tricarboxylate. Acetyl-CoA + H2O + 2-Oxoglutarate <=> (R)-2-Hydroxybutane-1,2,4-tricarboxylate + CoA (R00271, EC 2.3.3.14). Catalysed by methanogen homocitrate synthase: Mhar_1932.
- (R)-2-Hydroxybutane-1,2,4-tricarboxylate <=> (Z)-But-1-ene-1,2,4-tricarboxylate. (R)-2-Hydroxybutane-1,2,4-tricarboxylate <=> (Z)-But-1-ene-1,2,4-tricarboxylate + H2O (R03444, EC 4.2.1.114). Catalysed by methanogen homoaconitase large subunit: Mhar_1525; methanogen homoaconitase small subunit: Mhar_2395.
- (Z)-But-1-ene-1,2,4-tricarboxylate <=> Homoisocitrate. Homoisocitrate <=> (Z)-But-1-ene-1,2,4-tricarboxylate + H2O (R04371, EC 4.2.1.114). Catalysed by methanogen homoaconitase large subunit: Mhar_1525; methanogen homoaconitase small subunit: Mhar_2395.
- Homoisocitrate <=> 2-Oxoadipate. Homoisocitrate + NAD+ <=> 2-Oxoadipate + CO2 + NADH + H+ (R01934, EC 1.1.1.87). Catalysed by methanogen homoisocitrate dehydrogenase: Mhar_2394.
- 2-Oxoadipate <=> L-2-Aminoadipate. L-2-Aminoadipate + 2-Oxoglutarate <=> 2-Oxoadipate + L-Glutamate (R01939, EC 2.6.1.39). Catalysed by 2-aminoadipate transaminase: Mhar_1171.
- L-2-Amino-6-oxoheptanedioate <=> meso-2,6-Diaminoheptanedioate. meso-2,6-Diaminoheptanedioate + NADP+ + H2O <=> L-2-Amino-6-oxoheptanedioate + Ammonia + NADPH + H+ (R02755, EC 1.4.1.16). Catalysed by diaminopimelate dehydrogenase: Mhar_0438.
- L-Homoserine <=> L-Aspartate 4-semialdehyde. L-Homoserine + NAD+ <=> L-Aspartate 4-semialdehyde + NADH + H+ (R01773, EC 1.1.1.3). Catalysed by homoserine dehydrogenase: Mhar_1488.
- L-Homoserine <=> L-Aspartate 4-semialdehyde. L-Homoserine + NADP+ <=> L-Aspartate 4-semialdehyde + NADPH + H+ (R01775, EC 1.1.1.3). Catalysed by homoserine dehydrogenase: Mhar_1488.

Modules complete in this genome
- Lysine biosynthesis, DAP dehydrogenase pathway, aspartate => lysine (M00526)
- Lysine biosynthesis, DAP aminotransferase pathway, aspartate => lysine (M00527)
- 2-Oxocarboxylic acid chain extension, 2-oxoglutarate => 2-oxoadipate => 2-oxopimelate => 2-oxosuberate (M00608)
